Organism: Mus musculus (translated from human by orthology)

Regulation collected from pathway and interaction resources:
- Azin1 (Antizyme inhibitor 1) inhibits [this gene product] [HINT, Wang; PMID 18062773, 26305948, 26496610, 33961781]
- Signalling regulators without a cited paper, each activates [this gene product]: Aurkaip1 [Wang]
- Ar (Androgen receptor) regulates transcription of [this gene product] [HTRIdb; PMID 20610535]
- Binding partners, no direction known: Atxn1 [HPRD, SPIKE; PMID 16713569]; Odc1 [BioGRID, HINT, HPRD, SPIKE; PMID 12359729, 18062773, 26305948, 26443277, 26496610, 8185631, 16713569]

Target: Oaz1
Identifier: P54369
Protein name: Ornithine decarboxylase antizyme 1